One subsystem of 71388.4 (emmamglass/ProbioticsAndWomensHealth), a genome-scale metabolic model of Vibrio halioticoli: 9 reactions and 3 genes.
The model file names no subsystems; reactions are grouped by the subsystem or pathway that their identifiers have in BiGG, VMH, KEGG or MetaCyc, so a group may be only a fragment of its pathway.
Identifiers like thu:AC731_018315 are KEGG genes, often of other species, which seem to stand in for this genome's matching genes.

1. 11-Deoxycortisol delta5-delat4-isomerase, EC 1.1.1.145, 5.3.3.1
   Cortodoxone + NADH + H+ ⇌ 17alpha,21-Dihydroxypregnenolone + NAD  (cytosol)
   Genes: thu:AC731_018315

2. 3Beta-Hydroxyandrost-5-En-17-One:Nad+ 3-Oxidoreductase/Delta5-Delta-4 Isomerase, EC 1.1.1.145, 5.3.3.1
   DHA + NAD ⇌ Androstenedione + NADH + H+  (cytosol)
   Genes: thu:AC731_018315

3. Testosterone delta5-delat4-isomerase, EC 1.1.1.145, 5.3.3.1
   Testosterone + NADH + H+ ⇌ Androstenediol + NAD  (cytosol)
   Genes: thu:AC731_018315

4. 16alpha-Hydroxyandrost-4-ene-3,17-dione delta5-delat4-isomerase, EC 1.1.1.145, 5.3.3.1
   4-Androsten-16alpha-ol-3,17-dione + NADH + H+ ⇌ 16alpha-Hydroxydehydroepiandrosterone + NAD  (cytosol)
   Genes: thu:AC731_018315

5. Pregnenolone:NAD+ 3-oxidoreductase, EC 1.1.1.145, 5.3.3.1
   Pregnenolone + NAD ⇌ Progesterone + NADH + H+  (cytosol)
   Genes: thu:AC731_018315

6. Cortisol delta5-delat4-isomerase, EC 1.1.1.145, 5.3.3.1
   Cortisol + NADH + H+ ⇌ 11beta,17alpha,21-Trihydroxypregnenolone + NAD  (cytosol)
   Genes: thu:AC731_018315

7. 21-Hydroxypregnenolone:NAD+ 3-oxidoreductase, EC 1.1.1.145, 5.3.3.1
   21-Hydroxypregnenolone + NAD ⇌ DOC + NADH + H+  (cytosol)
   Genes: thu:AC731_018315

8. 17alpha-Hydroxypregnenolone:NAD+ 3-oxidoreductase, EC 1.1.1.145, 5.3.3.1
   17alpha-Hydroxypregnenolone + NAD ⇌ 17alpha-Hydroxyprogesterone + NADH + H+  (cytosol)
   Genes: thu:AC731_018315

9. Estrone 3-sulfate sulfohydrolase, EC 3.1.6.1, 3.1.6.2
   Estrone 3-sulfate + H2O → Estrone + Sulfate + H+  (cytosol)
   Genes: vir:X953_15095 or brx:BH708_16095

Subsystem: Steroid hormone biosynthesis